A KEGG organism pathway
Organism: Planctopirus ephydatiae (Prokaryotes > Bacteria > Planctomycetota > Planctopirus)
Genes are placed on KEGG's reference pathway by orthology. The organism may not use every step.

Reactions
L-Glutamate => L-Glutamyl 5-phosphate. ATP + L-Glutamate <=> ADP + L-Glutamyl 5-phosphate (R00239, EC 2.7.2.11). Catalysed by glutamate 5-kinase: proB (Spb1_23470).
L-Glutamyl 5-phosphate => L-Glutamate 5-semialdehyde. L-Glutamate 5-semialdehyde + Orthophosphate + NADP+ <=> L-Glutamyl 5-phosphate + NADPH + H+ (R03313, EC 1.2.1.41). Catalysed by glutamate-5-semialdehyde dehydrogenase: proA_2 (Spb1_32750).

Compounds on the reference map, across all species
CoA; L-Glutamate; Malonyl-CoA; L-Cysteine; L-Proline; Pantetheine; Pantetheine 4'-phosphate; L-Glutamate 5-semialdehyde; L-Glutamyl 5-phosphate; (S)-1-Pyrroline-5-carboxylate; Thienamycin; (5R)-Carbapen-2-em-3-carboxylate; Epithienamycin E; (2S,5S)-trans-Carboxymethylproline; (3S,5S)-Carbapenam-3-carboxylic acid; 8-Dehydroxythienamycin; Northienamycin; OA-6129 B1; OA-6129 B2; N-Acetylthienamycin; Epithienamycin F; OA-6129 A; OA-6129 C; MM 4550; Deacetylepithienamycin F; C20817; C20818; C20819; 2,3-Dihydrothienamycin; C20821; C20822; C20823

This pathway is Carbapenem biosynthesis - Planctopirus ephydatiae.
KEGG pathway peh00332
Class: Metabolism > Biosynthesis of other secondary metabolites

Carbapenems are broad-spectrum beta-lactam antibiotics, which are often considered as the antibiotics of last resort. A naturally occurring carbapenem, thienamycin, was first discovered in Streptomyces cattleya. This diagram shows how a simple carbapenem, carbapenem-3-carboxylate, is synthesized from malonyl-CoA and pyrroline-5-carboxylate. For structurally complex carbapenems, such as thienamycin, olivanic acid, epi-thienamycin and carbapenems of the OA-6129 group, uncertainty remains about the mechanism and timing for the inversion of the C-5 carbapenam bridgehead, the desaturation of the C-2/C-3 bond and the attachment of the C-2 and C-6 side chains.

Related pathways
Arginine and proline metabolism
